Peptidoglycan biosynthesis in Sphingomonas oligophenolica

Class: Cell wall biogenesis. Proteins placed by automatic annotation (unreviewed entries).

Member: D-alanine--D-alanine ligase (EC 6.3.2.4). Genes: ddl (EAH84_06820, A0A502CKH5)
  2 D-alanine + ATP = D-alanyl-D-alanine + ADP + phosphate + H(+) [RHEA:11224]
Member: UDP-N-acetylmuramate dehydrogenase (EC 1.3.1.98). Genes: murB (EAH84_06815, A0A502CJ68)
  UDP-N-acetyl-alpha-D-muramate + NADP(+) = UDP-N-acetyl-3-O-(1-carboxyvinyl)-alpha-D-glucosamine + NADPH + H(+) [RHEA:12248]
Member: glutamate racemase (EC 5.1.1.3). Genes: murI (EAH84_01245, A0A502CRV5)
  L-glutamate = D-glutamate [RHEA:12813]
Member: UDP-N-acetylmuramoyl-L-alanine--D-glutamate ligase (EC 6.3.2.9). Genes: murD (EAH84_06790, A0A502CLV5)
  UDP-N-acetyl-alpha-D-muramoyl-L-alanine + D-glutamate + ATP = UDP-N-acetyl-alpha-D-muramoyl-L-alanyl-D-glutamate + ADP + phosphate + H(+) [RHEA:16429]
Member: UDP-N-acetylglucosamine 1-carboxyvinyltransferase (EC 2.5.1.7). Genes: murA (EAH84_01650, A0A502CSP3)
  phosphoenolpyruvate + UDP-N-acetyl-alpha-D-glucosamine = UDP-N-acetyl-3-O-(1-carboxyvinyl)-alpha-D-glucosamine + phosphate [RHEA:18681]
Member: UDP-N-acetylmuramate--L-alanine ligase (EC 6.3.2.8). Genes: murC (EAH84_06805, A0A502CK48)
  UDP-N-acetyl-alpha-D-muramate + L-alanine + ATP = UDP-N-acetyl-alpha-D-muramoyl-L-alanine + ADP + phosphate + H(+) [RHEA:23372]
Member: UDP-N-acetylmuramoyl-L-alanyl-D-glutamate--2,6-diaminopimelate ligase (EC 6.3.2.13). Genes: murE (EAH84_06775, A0A502CMW0)
  UDP-N-acetyl-alpha-D-muramoyl-L-alanyl-D-glutamate + meso-2,6-diaminopimelate + ATP = UDP-N-acetyl-alpha-D-muramoyl-L-alanyl-gamma-D-glutamyl-meso-2,6-diaminopimelate + ADP + phosphate + H(+) [RHEA:23676]
Member: peptidoglycan glycosyltransferase (EC 2.4.99.28). Genes: rodA (EAH84_13570, A0A502CA19), EAH84_11105 (A0A502CGU4), mtgA (EAH84_10220, A0A502CK28), EAH84_02570 (A0A502CS33), EAH84_02010 (A0A502CSV2)
  [GlcNAc-(1->4)-Mur2Ac(oyl-L-Ala-gamma-D-Glu-L-Lys-D-Ala-D-Ala)](n)-di-trans,octa-cis-undecaprenyl diphosphate + beta-D-GlcNAc-(1->4)-Mur2Ac(oyl-L-Ala-gamma-D-Glu-L-Lys-D-Ala-D-Ala)-di-trans,octa-cis-undecaprenyl diphosphate = [GlcNAc-(1->4)-Mur2Ac(oyl-L-Ala-gamma-D-Glu-L-Lys-D-Ala-D-Ala)](n+1)-di-trans,octa-cis-undecaprenyl diphosphate + di-trans,octa-cis-undecaprenyl diphosphate + H(+) [RHEA:23708]
Member: UDP-N-acetylmuramoyl-tripeptide--D-alanyl-D-alanine ligase (EC 6.3.2.10). Genes: murF (EAH84_06780, A0A502CIU6)
  D-alanyl-D-alanine + UDP-N-acetyl-alpha-D-muramoyl-L-alanyl-gamma-D-glutamyl-meso-2,6-diaminopimelate + ATP = UDP-N-acetyl-alpha-D-muramoyl-L-alanyl-gamma-D-glutamyl-meso-2,6-diaminopimeloyl-D-alanyl-D-alanine + ADP + phosphate + H(+) [RHEA:28374]
Member: phospho-N-acetylmuramoyl-pentapeptide-transferase (EC 2.7.8.13). Genes: mraY (EAH84_06785, A0A502CJK7)
  UDP-N-acetyl-alpha-D-muramoyl-L-alanyl-gamma-D-glutamyl-meso-2,6-diaminopimeloyl-D-alanyl-D-alanine + di-trans,octa-cis-undecaprenyl phosphate = di-trans,octa-cis-undecaprenyl diphospho-N-acetyl-alpha-D-muramoyl-L-alanyl-D-glutamyl-meso-2,6-diaminopimeloyl-D-alanyl-D-alanine + UMP [RHEA:28386]
Member: undecaprenyldiphospho-muramoylpentapeptide beta-N-acetylglucosaminyltransferase (EC 2.4.1.227). Genes: murG (EAH84_06800, A0A502CN48)
  di-trans,octa-cis-undecaprenyl diphospho-N-acetyl-alpha-D-muramoyl-L-alanyl-D-glutamyl-meso-2,6-diaminopimeloyl-D-alanyl-D-alanine + UDP-N-acetyl-alpha-D-glucosamine = di-trans,octa-cis-undecaprenyl diphospho-[N-acetyl-alpha-D-glucosaminyl-(1->4)]-N-acetyl-alpha-D-muramoyl-L-alanyl-D-glutamyl-meso-2,6-diaminopimeloyl-D-alanyl-D-alanine + UDP + H(+) [RHEA:31227]
Other members. Genes: EAH84_14800 (A0A502C062), EAH84_14405 (A0A502C6C1), EAH84_13370 (A0A502CAJ6), EAH84_11765 (A0A502CCQ5), murJ (EAH84_08215, A0A502CG97), EAH84_07705 (A0A502CJ53), EAH84_09110 (A0A502CL12), EAH84_02825 (A0A502CMZ0), EAH84_05870 (A0A502CPR4), EAH84_00300 (A0A502CSK5)
